L-proline biosynthesis in Clohesyomyces aquaticus

Class: Amino-acid biosynthesis. Proteins placed by automatic annotation (unreviewed entries).

Sub-pathway: L-glutamate 5-semialdehyde from L-glutamate
Step 2 of 2: glutamate-5-semialdehyde dehydrogenase (EC 1.2.1.41). Genes: BCR34DRAFT_601110 (A0A1Y1ZPU3)
  L-glutamate 5-semialdehyde + phosphate + NADP(+) = L-glutamyl 5-phosphate + NADPH + H(+) [RHEA:19541]

Sub-pathway: L-glutamate 5-semialdehyde from L-ornithine
Step 1 of 1: ornithine aminotransferase (EC 2.6.1.13). Genes: BCR34DRAFT_588051 (A0A1Y1ZLW8)
  a 2-oxocarboxylate + L-ornithine = L-glutamate 5-semialdehyde + an L-alpha-amino acid [RHEA:13877]

Sub-pathway: L-proline from L-glutamate 5-semialdehyde
Step 1 of 1: pyrroline-5-carboxylate reductase (EC 1.5.1.2). Genes: BCR34DRAFT_501624 (A0A1Y1Y067)
  L-proline + NADP(+) = (S)-1-pyrroline-5-carboxylate + NADPH + 2 H(+) [RHEA:14109]
